GDP-mannose biosynthesis

Organism: Brassica rapa FPsc
Source: Brapa_fpscCyc enzyme list, placed on PMN pathways by enzyme name (computationally predicted pathway/genome database)

Identifier: PWY-5659
Pathway class: GDP-sugar Biosynthesis
Linked pathways: GDP-α-D-mannose -> GDP-L-fucose biosynthesis I (from GDP-D-mannose)
Evidence in the reference record: experimental

Summary (from the reference record of this pathway):
General Information: Most of the carbon fixed by higher plants is used in the the synthesis of the cell wall. In addition, smaller amounts are also incorporated into a variety of glycosylated molecules, such as glycoproteins, proteoglycans and glycolipids. The enzymes involved in the synthesis of these molecules are known as glycosyltransferases, which utilize nucleoside 5'-diphospho-sugars (also known as or NTP-sugars, sugar nucleotides or nucleotide sugars) as donor substrates. Two of the major points of synthesis of NTP-sugars are the synthesis of UDP-D-glucose and GDP-α-D-mannose, from which most other NTP-sugars are derived. GDP-α-D-mannose is synthesized from α-D-mannose 1-phosphate and GTP by a GDP-mannose pyrophosphorylase. GDP-mannose is a precursor for a number of other GDP-sugars including GDP-L-fucose and GDP-β-L-galactose, the latter being involved in ascorbic acid (vitamin C) biosynthesis (see L-ascorbate biosynthesis I (L-galactose pathway)). Furthermore, GDP-mannose is important for the addition of mannose residues to cell wall molecules [PMID 11226227], as well as a precursor of GDP-fucose (see GDP-L-fucose biosynthesis I (from GDP-D-mannose)), which is used to add fucose residues [PMID 10373113, 11226227].

Reaction steps:
1. α-D-glucose 6-phosphate <=> β-D-fructofuranose 6-phosphate (EC 5.3.1.9; PGLUCISOM-RXN)
   enzyme: glucose-6-phosphate isomerase, encoded by Brara.I01748, Brara.K01490, Brara.A01467
2. β-D-fructofuranose 6-phosphate <=> D-mannopyranose 6-phosphate (EC 5.3.1.8; MANNPISOM-RXN)
   enzyme: mannose-6-phosphate isomerase, encoded by Brara.E03572, Brara.B01694, Brara.A03879
3. D-mannopyranose 6-phosphate => α-D-mannose 1-phosphate (EC 5.4.2.8; PHOSMANMUT-RXN)
   enzyme: phosphomannomutase, encoded by Brara.D02766, Brara.C02312, Brara.G03004, Brara.B00718, Brara.E00529
4. H+ + α-D-mannose 1-phosphate + GTP => GDP-α-D-mannose + diphosphate (EC 2.7.7.13; 2.7.7.13-RXN)
   enzyme: mannose-1-phosphate guanylyltransferase, encoded by Brara.D01226, Brara.C02031, Brara.G02255, Brara.G03311, Brara.B02143, Brara.K00541, Brara.E00601, Brara.C02663, Brara.D02413

Genes (20): Brara.I01748, Brara.K01490, Brara.A01467, Brara.E03572, Brara.B01694, Brara.A03879, Brara.D02766, Brara.C02312, Brara.G03004, Brara.B00718, Brara.E00529, Brara.D01226, Brara.C02031, Brara.G02255, Brara.G03311, Brara.B02143, Brara.K00541, Brara.E00601, Brara.C02663, Brara.D02413
